Glyma.06G034000 targets
Glycine max, PlantRegMap

Method: promoter scan with the factor's binding motif, no further support

Genes with the motif in their promoter (1227):
Glyma.01G000600 Glyma.01G010000 Glyma.01G022900 Glyma.01G037000 Glyma.01G037300 Glyma.01G038100 Glyma.01G042500 Glyma.01G056900 Glyma.01G060100 Glyma.01G062000 Glyma.01G066000 Glyma.01G066100 Glyma.01G066300 Glyma.01G074700 Glyma.01G078300 Glyma.01G080600 Glyma.01G085800 Glyma.01G095000 Glyma.01G105600 Glyma.01G108600 Glyma.01G112900 Glyma.01G124500 Glyma.01G133600 Glyma.01G136200 Glyma.01G138600
Glyma.01G143300 Glyma.01G159500 Glyma.01G160300 Glyma.01G161200 Glyma.01G162200 Glyma.01G165900 Glyma.01G167000 Glyma.01G167100 Glyma.01G169800 Glyma.01G175600 Glyma.01G177100 Glyma.01G177800 Glyma.01G178600 Glyma.01G178800 Glyma.01G183600 Glyma.01G185800 Glyma.01G187500 Glyma.01G196000 Glyma.01G196600 Glyma.01G206400 Glyma.01G207500 Glyma.01G214300 Glyma.01G216200 Glyma.01G223700 Glyma.01G229300
Glyma.01G234700 Glyma.01G234800 Glyma.01G245000 Glyma.02G005400 Glyma.02G006700 Glyma.02G015200 Glyma.02G017300 Glyma.02G018100 Glyma.02G020500 Glyma.02G029700 Glyma.02G031600 Glyma.02G033000 Glyma.02G037000 Glyma.02G045100 Glyma.02G046400 Glyma.02G047900 Glyma.02G048900 Glyma.02G051000 Glyma.02G055200 Glyma.02G055300 Glyma.02G058700 Glyma.02G076700 Glyma.02G078200 Glyma.02G088400 Glyma.02G094700
Glyma.02G095400 Glyma.02G099000 Glyma.02G099200 Glyma.02G107500 Glyma.02G118500 Glyma.02G121000 Glyma.02G123700 Glyma.02G127200 Glyma.02G131600 Glyma.02G134300 Glyma.02G138000 Glyma.02G148400 Glyma.02G152800 Glyma.02G153800 Glyma.02G156800 Glyma.02G164300 Glyma.02G168200 Glyma.02G171900 Glyma.02G181400 Glyma.02G187300 Glyma.02G187800 Glyma.02G192700 Glyma.02G193100 Glyma.02G205300 Glyma.02G206800
Glyma.02G212900 Glyma.02G221100 Glyma.02G221200 Glyma.02G228100 Glyma.02G233600 Glyma.02G233700 Glyma.02G234900 Glyma.02G238800 Glyma.02G241000 Glyma.02G241400 Glyma.02G243900 Glyma.02G244900 Glyma.02G255000 Glyma.02G256900 Glyma.02G257600 Glyma.02G263600 Glyma.02G263700 Glyma.02G267300 Glyma.02G270600 Glyma.02G272600 Glyma.02G273700 Glyma.02G274900 Glyma.02G303300 Glyma.02G304700 Glyma.02G309800
Glyma.03G000900 Glyma.03G021300 Glyma.03G024600 Glyma.03G030200 Glyma.03G030400 Glyma.03G034600 Glyma.03G035700 Glyma.03G043800 Glyma.03G043900 Glyma.03G044600 Glyma.03G049900 Glyma.03G053700 Glyma.03G059300 Glyma.03G060100 Glyma.03G065900 Glyma.03G068100 Glyma.03G076500 Glyma.03G080900 Glyma.03G103800 Glyma.03G107500 Glyma.03G108700 Glyma.03G109800 Glyma.03G110200 Glyma.03G111700 Glyma.03G114200
Glyma.03G114400 Glyma.03G122200 Glyma.03G124900 Glyma.03G126200 Glyma.03G128300 Glyma.03G131800 Glyma.03G133800 Glyma.03G138600 Glyma.03G144400 Glyma.03G148600 Glyma.03G149900 Glyma.03G159200 Glyma.03G162400 Glyma.03G166300 Glyma.03G167400 Glyma.03G170700 Glyma.03G172000 Glyma.03G172300 Glyma.03G173500 Glyma.03G174700 Glyma.03G177100 Glyma.03G177200 Glyma.03G177800 Glyma.03G178000 Glyma.03G187600
Glyma.03G188300 Glyma.03G189200 Glyma.03G200300 Glyma.03G201400 Glyma.03G202400 Glyma.03G204100 Glyma.03G208200 Glyma.03G210500 Glyma.03G212700 Glyma.03G214600 Glyma.03G217700 Glyma.03G224400 Glyma.03G231300 Glyma.03G234400 Glyma.03G234900 Glyma.03G238100 Glyma.03G256200 Glyma.03G256900 Glyma.04G000700 Glyma.04G003700 Glyma.04G004300 Glyma.04G005400 Glyma.04G010200 Glyma.04G011200 Glyma.04G011400
Glyma.04G011900 Glyma.04G012000 Glyma.04G021800 Glyma.04G022200 Glyma.04G024200 Glyma.04G025700 Glyma.04G029300 Glyma.04G047200 Glyma.04G057100 Glyma.04G065500 Glyma.04G066000 Glyma.04G076800 Glyma.04G082600 Glyma.04G085300 Glyma.04G085500 Glyma.04G090300 Glyma.04G101500 Glyma.04G103900 Glyma.04G106300 Glyma.04G108300 Glyma.04G109500 Glyma.04G113800 Glyma.04G114900 Glyma.04G115000 Glyma.04G116900
Glyma.04G117100 Glyma.04G119700 Glyma.04G119900 Glyma.04G120100 Glyma.04G121700 Glyma.04G124400 Glyma.04G128700 Glyma.04G130100 Glyma.04G134000 Glyma.04G138600 Glyma.04G148900 Glyma.04G155900 Glyma.04G156300 Glyma.04G158600 Glyma.04G161600 Glyma.04G168300 Glyma.04G175500 Glyma.04G185000 Glyma.04G188600 Glyma.04G190600 Glyma.04G194000 Glyma.04G200400 Glyma.04G200500 Glyma.04G203600 Glyma.04G208700
Glyma.04G209100 Glyma.04G211200 Glyma.04G219600 Glyma.04G221700 Glyma.04G247200 Glyma.04G247600 Glyma.05G002900 Glyma.05G004700 Glyma.05G012100 Glyma.05G014800 Glyma.05G017100 Glyma.05G023500 Glyma.05G023600 Glyma.05G026400 Glyma.05G029200 Glyma.05G030300 Glyma.05G032800 Glyma.05G038600 Glyma.05G040100 Glyma.05G042700 Glyma.05G043300 Glyma.05G043600 Glyma.05G049800 Glyma.05G053200 Glyma.05G062600
Glyma.05G064500 Glyma.05G064900 Glyma.05G070000 Glyma.05G071000 Glyma.05G075600 Glyma.05G080800 Glyma.05G091700 Glyma.05G091800 Glyma.05G092900 Glyma.05G096600 Glyma.05G105800 Glyma.05G108000 Glyma.05G119100 Glyma.05G122500 Glyma.05G133400 Glyma.05G136100 Glyma.05G142100 Glyma.05G148400 Glyma.05G153000 Glyma.05G154100 Glyma.05G176300 Glyma.05G177700 Glyma.05G178900 Glyma.05G179200 Glyma.05G182300
Glyma.05G183400 Glyma.05G189200 Glyma.05G191500 Glyma.05G194800 Glyma.05G195000 Glyma.05G196300 Glyma.05G198600 Glyma.05G207600 Glyma.05G213800 Glyma.05G214400 Glyma.05G219300 Glyma.05G224700 Glyma.05G228600 Glyma.05G232600 Glyma.05G232700 Glyma.05G235100 Glyma.05G235700 Glyma.05G245400 Glyma.05G246200 Glyma.05G247600 Glyma.05G248100 Glyma.06G004100 Glyma.06G009400 Glyma.06G011400 Glyma.06G013800
Glyma.06G015500 Glyma.06G017300 Glyma.06G017600 Glyma.06G019100 Glyma.06G022200 Glyma.06G024400 Glyma.06G026700 Glyma.06G027700 Glyma.06G027800 Glyma.06G028400 Glyma.06G028600 Glyma.06G037800 Glyma.06G038600 Glyma.06G039800 Glyma.06G040100 Glyma.06G042100 Glyma.06G042200 Glyma.06G058900 Glyma.06G059600 Glyma.06G066700 Glyma.06G067400 Glyma.06G067700 Glyma.06G071100 Glyma.06G071600 Glyma.06G080500
Glyma.06G085600 Glyma.06G087100 Glyma.06G089000 Glyma.06G089200 Glyma.06G090800 Glyma.06G094700 Glyma.06G106100 Glyma.06G106800 Glyma.06G115200 Glyma.06G115600 Glyma.06G116200 Glyma.06G120900 Glyma.06G129900 Glyma.06G134800 Glyma.06G136900 Glyma.06G138100 Glyma.06G139800 Glyma.06G140800 Glyma.06G141600 Glyma.06G143700 Glyma.06G146100 Glyma.06G155700 Glyma.06G162600 Glyma.06G164500 Glyma.06G165100
Glyma.06G168100 Glyma.06G172200 Glyma.06G177000 Glyma.06G177100 Glyma.06G179200 Glyma.06G192700 Glyma.06G199000 Glyma.06G205600 Glyma.06G209800 Glyma.06G209900 Glyma.06G210000 Glyma.06G217100 Glyma.06G221500 Glyma.06G231400 Glyma.06G247700 Glyma.06G253700 Glyma.06G255800 Glyma.06G257400 Glyma.06G263000 Glyma.06G270900 Glyma.06G275800 Glyma.06G283900 Glyma.06G286200 Glyma.06G292600 Glyma.06G298300
Glyma.06G302800 Glyma.06G307600 Glyma.06G311800 Glyma.06G312300 Glyma.06G314700 Glyma.06G315600 Glyma.06G316200 Glyma.06G321300 Glyma.07G004700 Glyma.07G013500 Glyma.07G014300 Glyma.07G015100 Glyma.07G021500 Glyma.07G022400 Glyma.07G032900 Glyma.07G035500 Glyma.07G036800 Glyma.07G037000 Glyma.07G037900 Glyma.07G038000 Glyma.07G040600 Glyma.07G044300 Glyma.07G044900 Glyma.07G045600 Glyma.07G050800
Glyma.07G057600 Glyma.07G058600 Glyma.07G064700 Glyma.07G073500 Glyma.07G073700 Glyma.07G085300 Glyma.07G099900 Glyma.07G100500 Glyma.07G109400 Glyma.07G112500 Glyma.07G118800 Glyma.07G120300 Glyma.07G126800 Glyma.07G132000 Glyma.07G138400 Glyma.07G141000 Glyma.07G144700 Glyma.07G150500 Glyma.07G153100 Glyma.07G164800 Glyma.07G166100 Glyma.07G167600 Glyma.07G167900 Glyma.07G171600 Glyma.07G173600
Glyma.07G183000 Glyma.07G185800 Glyma.07G190100 Glyma.07G192500 Glyma.07G193800 Glyma.07G198800 Glyma.07G199700 Glyma.07G200400 Glyma.07G207000 Glyma.07G207300 Glyma.07G207500 Glyma.07G209100 Glyma.07G213800 Glyma.07G217700 Glyma.07G218000 Glyma.07G222900 Glyma.07G225800 Glyma.07G226800 Glyma.07G232600 Glyma.07G235900 Glyma.07G238600 Glyma.07G239500 Glyma.07G242700 Glyma.07G247900 Glyma.07G255500
Glyma.07G255700 Glyma.07G257700 Glyma.07G261700 Glyma.07G262300 Glyma.07G265000 Glyma.07G269200 Glyma.07G269900 Glyma.07G273000 Glyma.08G005300 Glyma.08G020900 Glyma.08G025600 Glyma.08G036800 Glyma.08G037300 Glyma.08G037400 Glyma.08G038200 Glyma.08G041300 Glyma.08G041600 Glyma.08G043100 Glyma.08G048200 Glyma.08G055900 Glyma.08G056500 Glyma.08G056600 Glyma.08G062800 Glyma.08G068000 Glyma.08G073300
Glyma.08G073800 Glyma.08G076400 Glyma.08G081200 Glyma.08G087900 Glyma.08G089200 Glyma.08G101900 Glyma.08G103400 Glyma.08G104800 Glyma.08G108500 Glyma.08G123200 Glyma.08G125400 Glyma.08G130700 Glyma.08G132300 Glyma.08G133800 Glyma.08G136000 Glyma.08G137600 Glyma.08G138900 Glyma.08G139900 Glyma.08G141200 Glyma.08G148200 Glyma.08G164000 Glyma.08G166200 Glyma.08G166600 Glyma.08G177100 Glyma.08G181000
Glyma.08G183500 Glyma.08G184800 Glyma.08G194000 Glyma.08G197500 Glyma.08G210900 Glyma.08G220700 Glyma.08G221700 Glyma.08G224100 Glyma.08G240400 Glyma.08G246400 Glyma.08G259600 Glyma.08G266400 Glyma.08G270500 Glyma.08G274900 Glyma.08G279300 Glyma.08G279400 Glyma.08G283200 Glyma.08G288100 Glyma.08G295800 Glyma.08G306800 Glyma.08G311600 Glyma.08G316700 Glyma.08G318500 Glyma.08G329400 Glyma.08G341200
Glyma.08G341300 Glyma.08G349200 Glyma.08G356000 Glyma.08G359500 Glyma.08G361700 Glyma.09G000500 Glyma.09G011300 Glyma.09G016900 Glyma.09G020500 Glyma.09G022700 Glyma.09G029100 Glyma.09G052600 Glyma.09G057300 Glyma.09G064900 Glyma.09G073000 Glyma.09G076100 Glyma.09G087200 Glyma.09G087900 Glyma.09G096500 Glyma.09G099900 Glyma.09G104900 Glyma.09G112100 Glyma.09G118500 Glyma.09G121800 Glyma.09G122400
Glyma.09G131800 Glyma.09G132700 Glyma.09G137900 Glyma.09G138400 Glyma.09G143700 Glyma.09G144500 Glyma.09G151400 Glyma.09G155700 Glyma.09G166000 Glyma.09G173500 Glyma.09G174400 Glyma.09G175900 Glyma.09G180000 Glyma.09G191600 Glyma.09G194300 Glyma.09G195500 Glyma.09G199400 Glyma.09G204200 Glyma.09G205800 Glyma.09G206800 Glyma.09G207900 Glyma.09G209700 Glyma.09G213500 Glyma.09G218400 Glyma.09G218600
Glyma.09G223700 Glyma.09G234900 Glyma.09G235300 Glyma.09G238300 Glyma.09G247200 Glyma.09G248900 Glyma.09G249500 Glyma.09G257000 Glyma.09G260100 Glyma.09G266100 Glyma.09G281300 Glyma.10G002100 Glyma.10G014700 Glyma.10G015800 Glyma.10G017400 Glyma.10G024800 Glyma.10G026300 Glyma.10G029400 Glyma.10G031800 Glyma.10G036900 Glyma.10G044400 Glyma.10G046000 Glyma.10G046300 Glyma.10G050400 Glyma.10G064800
Glyma.10G065800 Glyma.10G066700 Glyma.10G067000 Glyma.10G073700 Glyma.10G074000 Glyma.10G075100 Glyma.10G080000 Glyma.10G087800 Glyma.10G096500 Glyma.10G097500 Glyma.10G109700 Glyma.10G121400 Glyma.10G131700 Glyma.10G141100 Glyma.10G147600 Glyma.10G150500 Glyma.10G151000 Glyma.10G151300 Glyma.10G152200 Glyma.10G154600 Glyma.10G154800 Glyma.10G154900 Glyma.10G155300 Glyma.10G157900 Glyma.10G163100
Glyma.10G163200 Glyma.10G170800 Glyma.10G170900 Glyma.10G171200 Glyma.10G174400 Glyma.10G178900 Glyma.10G187400 Glyma.10G187500 Glyma.10G197600 Glyma.10G200700 Glyma.10G201000 Glyma.10G206400 Glyma.10G232600 Glyma.10G238400 Glyma.10G241100 Glyma.10G259200 Glyma.10G259600 Glyma.10G272500 Glyma.10G274600 Glyma.10G275500 Glyma.10G280300 Glyma.10G290800 Glyma.10G295500 Glyma.10G298000 Glyma.11G008600
Glyma.11G013600 Glyma.11G016500 Glyma.11G018000 Glyma.11G018200 Glyma.11G019700 Glyma.11G019800 Glyma.11G022800 Glyma.11G023000 Glyma.11G024000 Glyma.11G032300 Glyma.11G035000 Glyma.11G039700 Glyma.11G043600 Glyma.11G045300 Glyma.11G052300 Glyma.11G055100 Glyma.11G056500 Glyma.11G061100 Glyma.11G063700 Glyma.11G077500 Glyma.11G080000 Glyma.11G083600 Glyma.11G092100 Glyma.11G097800 Glyma.11G103800
Glyma.11G110800 Glyma.11G116700 Glyma.11G118300 Glyma.11G122700 Glyma.11G123000 Glyma.11G129700 Glyma.11G129800 Glyma.11G133800 Glyma.11G136100 Glyma.11G139500 Glyma.11G146900 Glyma.11G149400 Glyma.11G150400 Glyma.11G160100 Glyma.11G166600 Glyma.11G166800 Glyma.11G168500 Glyma.11G181500 Glyma.11G181600 Glyma.11G181900 Glyma.11G182400 Glyma.11G187100 Glyma.11G188200 Glyma.11G189400 Glyma.11G193100
Glyma.11G205400 Glyma.11G219100 Glyma.11G219200 Glyma.11G224700 Glyma.11G224800 Glyma.11G239200 Glyma.11G240100 Glyma.11G243600 Glyma.11G247100 Glyma.11G251600 Glyma.12G009100 Glyma.12G009200 Glyma.12G013400 Glyma.12G018200 Glyma.12G024900 Glyma.12G025600 Glyma.12G032900 Glyma.12G033300 Glyma.12G037100 Glyma.12G042100 Glyma.12G042500 Glyma.12G043700 Glyma.12G045100 Glyma.12G048600 Glyma.12G051400
Glyma.12G063000 Glyma.12G066200 Glyma.12G071300 Glyma.12G073800 Glyma.12G077200 Glyma.12G082000 Glyma.12G086200 Glyma.12G091300 Glyma.12G091600 Glyma.12G098700 Glyma.12G100700 Glyma.12G101300 Glyma.12G101500 Glyma.12G105700 Glyma.12G116900 Glyma.12G125400 Glyma.12G128700 Glyma.12G130100 Glyma.12G130500 Glyma.12G135100 Glyma.12G135500 Glyma.12G136600 Glyma.12G139000 Glyma.12G140100 Glyma.12G147800
Glyma.12G150500 Glyma.12G155200 Glyma.12G164800 Glyma.12G165700 Glyma.12G168100 Glyma.12G171700 Glyma.12G177600 Glyma.12G180100 Glyma.12G180700 Glyma.12G183600 Glyma.12G190700 Glyma.12G197100 Glyma.12G204000 Glyma.12G207700 Glyma.12G209100 Glyma.12G210400 Glyma.12G217400 Glyma.12G227600 Glyma.12G231600 Glyma.12G237200 Glyma.13G010600 Glyma.13G012500 Glyma.13G012800 Glyma.13G013000 Glyma.13G015000
Glyma.13G015500 Glyma.13G015700 Glyma.13G023700 Glyma.13G023800 Glyma.13G027600 Glyma.13G032200 Glyma.13G038300 Glyma.13G049500 Glyma.13G050100 Glyma.13G058200 Glyma.13G066100 Glyma.13G069000 Glyma.13G074800 Glyma.13G077100 Glyma.13G082200 Glyma.13G082400 Glyma.13G083800 Glyma.13G094600 Glyma.13G095300 Glyma.13G100900 Glyma.13G106000 Glyma.13G109800 Glyma.13G124600 Glyma.13G128300 Glyma.13G131100
Glyma.13G132200 Glyma.13G133500 Glyma.13G134100 Glyma.13G148600 Glyma.13G149000 Glyma.13G151800 Glyma.13G152200 Glyma.13G154400 Glyma.13G156700 Glyma.13G165100 Glyma.13G165600 Glyma.13G172600 Glyma.13G174100 Glyma.13G177600 Glyma.13G178400 Glyma.13G182600 Glyma.13G183900 Glyma.13G194300 Glyma.13G194400 Glyma.13G209700 Glyma.13G222100 Glyma.13G222400 Glyma.13G236500 Glyma.13G241800 Glyma.13G267800
Glyma.13G268500 Glyma.13G269200 Glyma.13G287700 Glyma.13G290900 Glyma.13G302800 Glyma.13G310500 Glyma.13G312500 Glyma.13G314300 Glyma.13G315400 Glyma.13G320300 Glyma.13G321500 Glyma.13G337200 Glyma.13G346500 Glyma.13G353300 Glyma.13G356700 Glyma.13G360500 Glyma.13G362800 Glyma.13G362900 Glyma.13G366300 Glyma.13G367200 Glyma.13G369300 Glyma.13G370000 Glyma.13G371700 Glyma.13G372800 Glyma.14G001800
Glyma.14G001900 Glyma.14G006200 Glyma.14G009100 Glyma.14G013400 Glyma.14G017400 Glyma.14G020000 Glyma.14G021000 Glyma.14G028100 Glyma.14G041800 Glyma.14G045400 Glyma.14G047800 Glyma.14G057200 Glyma.14G058900 Glyma.14G059100 Glyma.14G061500 Glyma.14G065500 Glyma.14G066900 Glyma.14G069100 Glyma.14G074600 Glyma.14G076400 Glyma.14G084500 Glyma.14G103500 Glyma.14G113400 Glyma.14G122800 Glyma.14G129400
Glyma.14G133000 Glyma.14G146200 Glyma.14G152700 Glyma.14G154400 Glyma.14G157800 Glyma.14G159100 Glyma.14G161100 Glyma.14G165200 Glyma.14G170800 Glyma.14G173200 Glyma.14G181400 Glyma.14G182100 Glyma.14G185000 Glyma.14G201500 Glyma.14G207700 Glyma.14G208700 Glyma.14G210600 Glyma.14G214100 Glyma.14G215700 Glyma.15G002400 Glyma.15G006900 Glyma.15G007200 Glyma.15G010900 Glyma.15G011500 Glyma.15G012700
Glyma.15G013000 Glyma.15G013400 Glyma.15G018600 Glyma.15G019000 Glyma.15G026000 Glyma.15G028200 Glyma.15G035300 Glyma.15G044500 Glyma.15G046100 Glyma.15G048600 Glyma.15G049000 Glyma.15G051400 Glyma.15G057800 Glyma.15G059600 Glyma.15G061400 Glyma.15G068700 Glyma.15G085400 Glyma.15G100100 Glyma.15G105100 Glyma.15G109400 Glyma.15G113200 Glyma.15G122500 Glyma.15G129100 Glyma.15G133700 Glyma.15G135300
Glyma.15G153700 Glyma.15G153800 Glyma.15G163600 Glyma.15G165300 Glyma.15G171900 Glyma.15G173000 Glyma.15G178900 Glyma.15G179100 Glyma.15G183500 Glyma.15G196000 Glyma.15G202000 Glyma.15G203700 Glyma.15G224400 Glyma.15G227500 Glyma.15G230400 Glyma.15G240300 Glyma.15G241300 Glyma.15G258600 Glyma.15G260000 Glyma.15G269400 Glyma.15G271700 Glyma.15G273600 Glyma.15G276700 Glyma.16G007200 Glyma.16G007800
Glyma.16G012600 Glyma.16G019200 Glyma.16G019700 Glyma.16G019900 Glyma.16G025500 Glyma.16G027500 Glyma.16G038300 Glyma.16G042700 Glyma.16G043200 Glyma.16G045200 Glyma.16G045300 Glyma.16G046700 Glyma.16G050100 Glyma.16G056300 Glyma.16G057600 Glyma.16G073400 Glyma.16G074200 Glyma.16G081300 Glyma.16G081900 Glyma.16G083900 Glyma.16G095700 Glyma.16G095800 Glyma.16G098100 Glyma.16G100900 Glyma.16G102400
Glyma.16G104000 Glyma.16G104800 Glyma.16G108200 Glyma.16G111100 Glyma.16G113500 Glyma.16G128400 Glyma.16G129000 Glyma.16G143300 Glyma.16G147600 Glyma.16G155200 Glyma.16G156400 Glyma.16G165600 Glyma.16G171000 Glyma.16G181500 Glyma.16G181800 Glyma.16G189000 Glyma.16G194300 Glyma.16G194500 Glyma.16G196700 Glyma.16G211700 Glyma.16G214400 Glyma.16G214700 Glyma.17G006800 Glyma.17G013100 Glyma.17G016300
Glyma.17G024800 Glyma.17G037500 Glyma.17G040500 Glyma.17G041400 Glyma.17G046100 Glyma.17G047300 Glyma.17G049900 Glyma.17G052000 Glyma.17G058800 Glyma.17G059500 Glyma.17G070700 Glyma.17G082900 Glyma.17G084100 Glyma.17G088400 Glyma.17G089900 Glyma.17G090700 Glyma.17G095100 Glyma.17G097700 Glyma.17G098500 Glyma.17G104000 Glyma.17G106400 Glyma.17G109400 Glyma.17G115800 Glyma.17G120000 Glyma.17G126100
Glyma.17G128900 Glyma.17G131700 Glyma.17G131800 Glyma.17G134300 Glyma.17G134800 Glyma.17G136700 Glyma.17G161600 Glyma.17G165800 Glyma.17G168400 Glyma.17G170600 Glyma.17G175800 Glyma.17G192900 Glyma.17G208500 Glyma.17G208600 Glyma.17G211600 Glyma.17G213000 Glyma.17G215900 Glyma.17G219700 Glyma.17G219900 Glyma.17G222300 Glyma.17G222400 Glyma.17G233200 Glyma.17G235400 Glyma.17G254900 Glyma.17G261300
Glyma.17G262000 Glyma.17G262100 Glyma.18G006300 Glyma.18G025700 Glyma.18G028900 Glyma.18G030400 Glyma.18G034600 Glyma.18G044000 Glyma.18G046000 Glyma.18G061700 Glyma.18G069200 Glyma.18G078700 Glyma.18G080800 Glyma.18G081600 Glyma.18G093300 Glyma.18G100500 Glyma.18G103100 Glyma.18G108100 Glyma.18G119100 Glyma.18G119900 Glyma.18G126700 Glyma.18G128400 Glyma.18G130300 Glyma.18G136800 Glyma.18G141200
Glyma.18G148100 Glyma.18G160200 Glyma.18G173100 Glyma.18G188800 Glyma.18G189900 Glyma.18G191000 Glyma.18G198100 Glyma.18G198200 Glyma.18G199300 Glyma.18G213200 Glyma.18G220700 Glyma.18G229200 Glyma.18G229700 Glyma.18G230800 Glyma.18G232400 Glyma.18G235400 Glyma.18G245800 Glyma.18G252400 Glyma.18G263600 Glyma.18G267200 Glyma.18G272200 Glyma.18G278100 Glyma.18G283100 Glyma.18G286100 Glyma.18G286700
Glyma.18G298200 Glyma.19G005300 Glyma.19G007100 Glyma.19G009000 Glyma.19G011300 Glyma.19G015000 Glyma.19G026500 Glyma.19G039000 Glyma.19G046300 Glyma.19G050100 Glyma.19G054100 Glyma.19G068800 Glyma.19G070800 Glyma.19G073200 Glyma.19G078400 Glyma.19G093400 Glyma.19G099800 Glyma.19G102600 Glyma.19G110900 Glyma.19G113900 Glyma.19G121600 Glyma.19G126800 Glyma.19G130000 Glyma.19G136100 Glyma.19G138400
Glyma.19G138600 Glyma.19G147200 Glyma.19G148900 Glyma.19G149700 Glyma.19G152800 Glyma.19G156600 Glyma.19G158600 Glyma.19G159100 Glyma.19G163200 Glyma.19G164100 Glyma.19G175100 Glyma.19G176100 Glyma.19G177900 Glyma.19G178700 Glyma.19G185500 Glyma.19G186300 Glyma.19G186500 Glyma.19G189300 Glyma.19G189400 Glyma.19G197900 Glyma.19G199800 Glyma.19G200000 Glyma.19G205500 Glyma.19G220600 Glyma.19G234000
Glyma.19G234200 Glyma.19G238200 Glyma.19G242300 Glyma.19G244900 Glyma.19G260900 Glyma.20G014200 Glyma.20G014400 Glyma.20G025800 Glyma.20G032600 Glyma.20G048400 Glyma.20G051600 Glyma.20G051700 Glyma.20G052700 Glyma.20G053100 Glyma.20G058100 Glyma.20G065500 Glyma.20G067300 Glyma.20G092000 Glyma.20G099600 Glyma.20G103200 Glyma.20G106900 Glyma.20G109100 Glyma.20G113400 Glyma.20G115200 Glyma.20G116000
Glyma.20G117400 Glyma.20G122900 Glyma.20G131200 Glyma.20G152700 Glyma.20G153400 Glyma.20G155700 Glyma.20G161300 Glyma.20G161600 Glyma.20G167000 Glyma.20G184200 Glyma.20G189400 Glyma.20G204700 Glyma.20G230700 Glyma.20G233000 Glyma.20G233200 Glyma.20G234500 Glyma.20G236800 Glyma.20G237200 Glyma.20G237900 Glyma.20G240200 Glyma.U025900 Glyma.U029300 Glyma.U029400 Glyma.U034500 Glyma.U038600
Glyma.U042000 Glyma.U045300
